EMBL GEMs Ilumatobacter coccineus YM16 304: genome-scale metabolic model of Ilumatobacter coccineus YM16 304
Built automatically with CarveMe from the RefSeq genome (Machado et al. 2018, PMID 30192979).

The model has 1561 reactions, 1133 metabolites and 749 genes. Metabolites by compartment: cytosol 807, periplasm 173, extracellular space 153.
The model file names no subsystems; reactions are grouped by the subsystem or pathway that their identifiers have in BiGG, VMH, KEGG or MetaCyc, so a group may be only a fragment of its pathway.

Subsystems (reactions, genes):
- Exchange and demand reactions: 152, 0
- Cofactor and Prosthetic Group Biosynthesis: 113, 92
- Nucleotide Salvage Pathway: 112, 65
- Transport, Inner Membrane: 108, 54
- Cell Envelope Biosynthesis: 107, 45
- Glycerophospholipid metabolism: 100, 18
- Alternate Carbon Metabolism: 82, 81
- Transport, Outer Membrane Porin: 72, 1
- Transport: 70, 43
- Membrane Lipid Metabolism: 51, 31
- Inorganic Ion Transport and Metabolism: 36, 23
- Arginine and proline metabolism: 26, 25
- Glycolysis / Gluconeogenesis: 23, 30
- Reactions with no subsystem: 22, 14
- Purine and Pyrimidine Biosynthesis: 21, 19
- Tyrosine, Tryptophan, and Phenylalanine Metabolism: 21, 20
- Methionine Metabolism: 19, 15
- Valine, leucine, and isoleucine metabolism: 18, 16
- Oxidative Phosphorylation: 17, 12
- Transport, Outer Membrane: 14, 1
- Transport, extracellular: 14, 13
- Folate Metabolism: 14, 11
- Threonine and Lysine Metabolism: 13, 17
- Membrane Metabolism: 12, 2
- Murein Recycling: 11, 8
- Pyruvate metabolism: 10, 10
- Cysteine Metabolism: 10, 17
- Histidine metabolism: 10, 11
- Glycine and Serine Metabolism: 10, 12
- Pentose phosphate pathway: 10, 9
- Carbohydrates and related molecules: 9, 2
- Murein Biosynthesis: 9, 5
- Citric Acid Cycle: 8, 14
- Nitrogen metabolism: 8, 7
- Amino Acid Metabolism: 7, 8
- Redox Metabolism: 7, 6
- Aromatic Compound degradation: 7, 6
- Lipids: 6, 6
- Sulfur metabolism: 6, 4
- Lysine metabolism: 6, 6
- Fatty acid activation: 6, 7
- Phosphate and sulfur: 6, 2
- Central Metabolism: 6, 11
- Aromatic Compounds Degradation, B Ketoadipate pathway: 5, 2
- 4 hydroxyphenylacetate catabolism: 5, 1
- Methylglyoxal Metabolism: 5, 6
- Glutamate metabolism: 5, 6
- Amino acids and related molecules: 5, 5
- Anaplerotic Reactions: 5, 5
- Vitamins and Cofactor Biosynthesis: 4, 4
- Butanoate metabolism: 4, 3
- TCA cycle: 4, 3
- Alanine and Aspartate Metabolism: 4, 6
- Pyrimidine metabolism: 4, 3
- Fatty Acid Metabolism: 4, 1
- Valine, leucine and isoleucine degradation: 4, 3
- Galactose metabolism: 4, 4
- Lipopolysaccharide Biosynthesis / Recycling: 4, 0
- Fatty Acid Degradation: 3, 8
- Propanoate metabolism: 3, 8
- Glycerolipid metabolism: 3, 3
- Glycine, serine and threonine metabolism: 3, 4
- Starch and sucrose metabolism: 3, 3
- Fructose and mannose metabolism: 3, 3
- Glycine, serine, alanine, and threonine metabolism: 3, 3
- Fatty acid synthesis: 3, 2
- Mannan Metabolism: 3, 1
- Pentose and glucuronate interconversions: 3, 3
- PHAs Metabolism: 2, 1
- Nucleotide Metabolism: 2, 2
- Nucleotides: 2, 3
- 1 2 Propanediol Catabolism: 2, 1
- Tryptophan metabolism: 2, 2
- Purine metabolism: 2, 1
- Other Amino Acid Metabolism: 2, 4
- Alternate Carbon and Nitrogen source, Amines and Polyamines Metabolism: 2, 2
- Secondary transporters: 2, 0
- Pyrimidine catabolism: 2, 1
- Riboflavin metabolism: 2, 2
- Polyprenyl Metabolism: 2, 1
- Glucan Metabolism: 2, 1
- Glyoxylate Metabolism: 2, 1
- Glyoxylate and dicarboxylate metabolism: 2, 4
- Tyrosine metabolism: 2, 1
- Energy Metabolism: 2, 2
- NAD Metabolism: 2, 1
- Biomass and maintenance functions: 2, 3
- Gluconeogenesis: 2, 2
- Respiration: 2, 2
- Xylan Metabolism: 2, 1
- Ubiquinone and other terpenoid-quinone biosynthesis: 1, 1
- Benzoate degradation: 1, 2
- Aminosugars metabolism: 1, 1
- Vitamins & Cofactor Biosynthesis: 1, 1
- Alternate Carbon, Butanediol Metabolism: 1, 4
- Transport of unknown mechanism: 1, 0
- Purine metabolism (De novo): 1, 2
- Ubiquinone Biosynthesis: 1, 1
- Cellulose Metabolism: 1, 0
- Folate biosynthesis: 1, 1
- Wood Ljungadhl Pathway: 1, 2
- Membrane bioenergetics: 1, 0
- Photosynthesis: 1, 0
- Respiratory chain: 1, 2
- One carbon pool by folate: 1, 2
- Glutathione metabolism: 1, 1
- Terpenoid backbone biosynthesis: 1, 1
- Fatty acid elongation: 1, 2
- Channel-type facilitator: 1, 5
- Laminarine Metabolism: 1, 1
- Inositol phosphate metabolism: 1, 1
- Inositol Metabolism: 1, 1
- Other: 1, 0
- Nitrite metabolism: 1, 1
- CoA Biosynthesis: 1, 1
- Vitamin B6 metabolism: 1, 1
- Pyridoxine Metabolism: 1, 1
- Cofactor Metabolism: 1, 1
- Oxidoreduction of electron transfer metabolites: 1, 1
- Sulfur Cysteine and methionine metabolism: 1, 1
- Lipopolysaccharide biosynthesis: 1, 1
- Cofactor and Prosthetic Group Metabolism: 1, 4

Biomass reaction Biomass reaction: 0.000215957 10-Formyltetrahydrofolate + 0.497466 L-Alanine + 0.000215957 S-Adenosyl-L-methionine + 0.286451 L-Arginine + 0.233442 L-Asparagine + 0.233442 L-Aspartate + 52.4155 ATP + 0.00504062 Calcium + 0.00504062 Chloride + 0.000557809 Coenzyme A + 9.68419e-05 Co2+ + 0.129292 CTP + 0.000686609 Cu2+ + 0.0886878 L-Cysteine + 0.0253397 DATP + 0.0261638 DCTP + 0.0261638 DGTP + 0.0253397 DTTP + 0.000215957 Flavin adenine dinucleotide oxidized + 0.00650293 Fe2+ + 0.00756142 Fe3+ + 0.254849 L-Glutamine + 0.254849 L-Glutamate + 0.59329 Glycine + 0.208303 GTP + 47.0666 H2O + 0.0917461 L-Histidine + 0.281354 L-Isoleucine + 0.189029 Potassium + 0.436303 L-Leucine + 0.332324 L-Lysine + 0.148832 L-Methionine + 0.00840103 Magnesium + 0.000215957 5,10-Methylenetetrahydrofolate + 0.000669178 Mn2+ + 9.68419e-05 Menaquinol 8 + 0.00177318 Nicotinamide adenine dinucleotide + 0.000432883 Nicotinamide adenine dinucleotide phosphate + 0.179414 L-Phenylalanine + 0.214074 L-Proline + 0.000215957 Pyridoxal 5'-phosphate + 0.000215957 Riboflavin + 0.208977 L-Serine + 0.004201 Sulfate + 0.000215957 5,6,7,8-Tetrahydrofolate + 0.000215957 Thiamine diphosphate + 0.245675 L-Threonine + 0.0550478 L-Tryptophan + 0.133541 L-Tyrosine + 0.0968419 Undecaprenyl-diphospho-N-acetylmuramoyl-(N-acetylglucosamine)-L-ala-D-glu-meso-2,6-diaminopimeloyl-D-ala-D-ala + 0.139553 UTP + 0.409798 L-Valine + 0.000330231 Zinc => 52.2462 ADP + 52.2462 H+ + 52.242 Phosphate + 0.749462 Diphosphate